Hypericibacter-adhaerens (paromita98/RECONSTRUCTION-OF-GENOME-SCALE-METABOLIC-MODEL): mannitol cycle
Organism: Hypericibacter adhaerens
4 reactions and 1 gene.

1. ATP:D-fructose 6-phosphotransferase (rxn00547_c0), EC 2.7.1.4
   ATP + D-Fructose -> H+ + ADP + D-fructose-6-phosphate  (cytosol)
   Genes: NZ_CP042582_1_3457847_3458761
   KEGG R00760; MetaNetX MNXR106668

2. ATP:D-fructose 6-phosphotransferase (rxn15081_c0), EC 2.7.1.4
   ATP + D-Fructose -> H+ + ADP + 6-O-phosphonato-beta-D-fructofuranose  (cytosol)
   Genes: NZ_CP042582_1_3457847_3458761

3. D-Mannitol-1-phosphate:NAD+ 5-oxidoreductase (rxn15354_c0), EC 1.1.1.140
   NAD + D-mannitol-1-phosphate <-> H+ + NADH + 6-O-phosphonato-beta-D-fructofuranose  (cytosol)

4. ATP:D-fructose 6-phosphotransferase (rxn15435_c0), EC 2.7.1.4
   ATP + FRUCTOSE -> H+ + ADP + 6-O-phosphonato-beta-D-fructofuranose  (cytosol)
   Genes: NZ_CP042582_1_3457847_3458761